Glycerol degradation I

Organism: Vigna unguiculata
Source: Plant Reactome R-VUN-1119321; GO: glycerol catabolic process (GO:0019563)

Inferred computationally, by protein orthology, from the curated rice pathway; names of forms and residue numbers follow that pathway's proteins.

Parent pathway: Carbohydrate metabolism

Steps in order:

Reaction 1: Glycerol kinase
Inputs: ATP + Glycerol
Outputs: ADP + G3P
Compartment: cytosol
Catalyst: glycerol kinase, glycerol kinase activity (EC 2.7.1.30)
Where:
  G3P = sn-glycerol 3-phosphate(2-)
  glycerol kinase = any of Vigun10g192100.v1.2, Vigun03g380600.v1.2
Next: step 2

Reaction 2: Glycerol-3-phosphate dehydrogenase
Inputs: G3P + ubiquinone
Outputs: DHAP + ubiquinol
Compartment: cytosol
Catalyst: Homologues of glycerol-3-phosphate dehydrogenase (LOC_Os04g14790), glycerol-3-phosphate dehydrogenase (quinone) activity (EC 1.1.5.3)
Where:
  ubiquinone = ubiquinones
  DHAP = glycerone phosphate(2-)
  Homologues of glycerol-3-phosphate dehydrogenase (LOC_Os04g14790) = any of Vigun07g198200.v1.2, Vigun07g041700.v1.2

Participating genes (4): Vigun03g380600.v1.2, Vigun07g041700.v1.2, Vigun07g198200.v1.2, Vigun10g192100.v1.2